Organism: Cardamine hirsuta
Source: MapMan bin assignment (PLAZA 5.0)

Genes assigned to this bin (5):
CARHR095700 CARHR099650 CARHR094490 CARHR092680 CARHR152720

MapMan bin: Cytoskeleton organisation > microtubular network > Kinesin microtubule-based motor protein activities > motor protein (Kinesin-12)
Identifier: 20.1.3.10
Parent bin: Cytoskeleton organisation > microtubular network > Kinesin microtubule-based motor protein activities
